Pyruvate metabolism in Agrococcus baldri IAM 15147
Subsystem of EMBL GEMs Agrococcus baldri IAM 15147, a genome-scale metabolic model of Agrococcus baldri IAM 15147. It holds 8 reactions and 7 genes.
The model file names no subsystems; reactions are grouped by the subsystem or pathway that their identifiers have in BiGG, VMH, KEGG or MetaCyc, so a group may be only a fragment of its pathway.

- Acetate + ATP ⇌ Acetyl phosphate + ADP in the cytosol. Acetate kinase (EC 2.7.2.15), encoded by WP_092916297.1.
- Acetyl-CoA + Phosphate ⇌ Acetyl phosphate + CoA in the cytosol. Phosphotransacetylase (EC 2.3.1.8), encoded by WP_092916299.1.
- Acetate + ATP + CoA → Acetyl-CoA + AMP + Diphosphate in the cytosol. Acetyl-CoA synthetase (EC 6.2.1.1), encoded by WP_092916273.1 or WP_092917505.1.
- Acetol + H+ + NADPH → (S)-Propane-1,2-diol + NADP+ in the cytosol. Aldose reductase (acetol), no gene assigned.
- FAD + L-Malate → FADH2 + Oxaloacetate in the cytosol. (S)-Malate:(acceptor) oxidoreductase (EC 1.1.5.4), encoded by WP_092916285.1.
- L-Lactate ⇌ D-Lactate in the cytosol. Lactate racemase (EC 5.1.2.1), no gene assigned.
- H+ + Pyruvate → Acetaldehyde + CO2 in the cytosol. Pyruvate decarboxylase (EC 4.1.1.1), encoded by WP_092919703.1.
- Acetaldehyde + H+ + NADH → Ethanol + NAD+ in the cytosol. Alcohol dehydrogenase  reverse rxn  acetaldehyde   ethanol (EC 1.1.1.71), encoded by WP_092919191.1.

Genes: WP_092916297.1, WP_092916273.1, WP_092917505.1, WP_092919191.1, WP_092916285.1, WP_092916299.1, WP_092919703.1